MapMan bin: protein > degradation > ubiquitin > E1;protein > postranslational modification
Species: Chlamydomonas reinhardtii
Database: MapMan bin assignment (MapMan 3, JGI v5.5)
Parent bin: protein > degradation > ubiquitin > E1;protein

Genes assigned to this bin (1):
- CHLRE_12g513600v5 (uncharacterized protein)
